Organism: Solanum tuberosum
Source: MapMan bin assignment (Mercator4 v7, UniTato)

Translational activator *(TACO) of COX1 (1):
Soltu.DM.08G014960

Regulatory chaperone *(HIGD1) (1):
Soltu.DM.11G024720

MapMan bin: Cellular respiration > oxidative phosphorylation > cytochrome c oxidase complex > regulation
Identifier: 2.4.5.4
Parent bin: Cellular respiration > oxidative phosphorylation > cytochrome c oxidase complex
Child terms with annotated genes: Cellular respiration > oxidative phosphorylation > cytochrome c oxidase complex > regulation > translational activator *(TACO) of COX1 (1); Cellular respiration > oxidative phosphorylation > cytochrome c oxidase complex > regulation > regulatory chaperone *(HIGD1) (1)
